Pyrimidine salvage in Comamonas thiooxydans CNB-1

Genome GCF_000093145.3 (Betaproteobacteria); 5 of 11 orthologous groups present.

- SsnA, Cytosine deaminase (COG0402; EC 3.5.4.1): CTCNB1_RS00865 (WP_012836663.1, 475 aa), CTCNB1_RS18790 (WP_012839483.1, 430 aa), CTCNB1_RS20280 (WP_003071180.1, 462 aa)
  cytosine + H2O + H(+) = uracil + NH4(+)
- Upp, Uracil phosphoribosyltransferase (COG0035; EC 2.4.2.9): CTCNB1_RS14940 (WP_039050633.1, 210 aa)
  UMP + diphosphate = 5-phospho-alpha-D-ribose 1-diphosphate + uracil
- PyrR, Uracil phosphoribosyltransferase (COG2065; EC 2.4.2.9): CTCNB1_RS20305 (WP_003051528.1, 176 aa)
  UMP + diphosphate = 5-phospho-alpha-D-ribose 1-diphosphate + uracil
- NrdB, Ribonucleotide reductase beta subunit (COG0208; EC 1.17.4.1): CTCNB1_RS20845 (WP_012839810.1, 336 aa)
  a 2'-deoxyribonucleoside 5'-diphosphate + [thioredoxin]-disulfide + H2O = a ribonucleoside 5'-diphosphate + [thioredoxin]-dithiol
- NrdA, Ribonucleotide reductase alpha subunit (COG0209; EC 1.17.4.1): CTCNB1_RS10785 (WP_012838172.1, 797 aa), CTCNB1_RS20840 (WP_012839809.1, 969 aa)
  a 2'-deoxyribonucleoside 5'-diphosphate + [thioredoxin]-disulfide + H2O = a ribonucleoside 5'-diphosphate + [thioredoxin]-dithiol
Not found in this genome: Cdd (COG0295), Udk (COG0572), DeoA (COG0213), Tdk (COG1435), Udp (COG2820), URH1 (COG1957)
